Lipopolysaccharide biosynthesis - Ruegeria pomeroyi
KEGG pathway sil00540
Organism: Ruegeria pomeroyi (Prokaryotes > Bacteria > Alphaproteobacteria > Ruegeria)
Genes are placed on KEGG's reference pathway by orthology. The organism may not use every step.
Class: Metabolism > Glycan biosynthesis and metabolism

Lipopolysaccharide (LPS) is the major component of the outer membrane of Gram-negative bacteria consisting of three domains: a hydrophobic anchor called lipid A, a non-repeating core oligosaccharide (OS) and a repetitive glycan polymer called O-antigen or O-polysaccharide (O-PS). The enzymes for the biosynthesis of lipid A are well conserved among Gram-negative bacterial species. The core OS connecting lipid A with O-antigen is divided into inner and outer parts. Five core types, K-12 and R1-R4, are identified in Escherichia coli, with the common inner part composed of Kdo (ketodeoxyoctulosonic acid) and Hep (heptose) residues and the outer part made of various sugar residues. O-antigen is the most variable part used for serotyping of pathogenic Escherichia coli, where about 170 types are known. All three domains are involved in toxicity, pathogenicity, antimicrobial resistance and other activities.

KDO2-lipid A biosynthesis, Raetz pathway, LpxL-LpxM type (module M00060, partly present):
1. UDP-N-acetyl-alpha-D-glucosamine => UDP-3-O-(3-hydroxytetradecanoyl)-N-acetylglucosamine. (3R)-3-Hydroxytetradecanoyl-[acyl-carrier protein] + UDP-N-acetyl-alpha-D-glucosamine <=> Acyl-carrier protein + UDP-3-O-(3-hydroxytetradecanoyl)-N-acetylglucosamine (R04567, EC 2.3.1.129). Catalysed by UDP-N-acetylglucosamine acyltransferase: lpxA (SPO1673).
2. UDP-3-O-(3-hydroxytetradecanoyl)-N-acetylglucosamine => UDP-3-O-(3-hydroxytetradecanoyl)-D-glucosamine. UDP-3-O-(3-hydroxytetradecanoyl)-N-acetylglucosamine + H2O <=> UDP-3-O-(3-hydroxytetradecanoyl)-D-glucosamine + Acetate (R04587, EC 3.5.1.108). Catalysed by UDP-3-O-[3-hydroxymyristoyl] N-acetylglucosamine deacetylase: lpxC (SPO1205).
3. UDP-3-O-(3-hydroxytetradecanoyl)-D-glucosamine => UDP-2,3-bis(3-hydroxytetradecanoyl)glucosamine. UDP-3-O-(3-hydroxytetradecanoyl)-D-glucosamine + (3R)-3-Hydroxytetradecanoyl-[acyl-carrier protein] <=> UDP-2,3-bis(3-hydroxytetradecanoyl)glucosamine + Acyl-carrier protein (R04550, EC 2.3.1.191). Catalysed by UDP-3-O-[3-hydroxymyristoyl] glucosamine N-acyltransferase: lpxD (SPO1930).
4. UDP-2,3-bis(3-hydroxytetradecanoyl)glucosamine => Lipid X. UDP-2,3-bis(3-hydroxytetradecanoyl)glucosamine + H2O <=> UMP + Lipid X (R04549, EC 3.6.1.54). Catalysed by UDP-2,3-diacylglucosamine hydrolase: SPO1674.
5. UDP-2,3-bis(3-hydroxytetradecanoyl)glucosamine + Lipid X => Lipid A disaccharide. UDP-2,3-bis(3-hydroxytetradecanoyl)glucosamine + Lipid X <=> UDP + Lipid A disaccharide (R04606, EC 2.4.1.182). Catalysed by lipid-A-disaccharide synthase: lpxB (SPO1675).
6. Lipid A disaccharide => 2,3,2'3'-Tetrakis(3-hydroxytetradecanoyl)-D-glucosaminyl-1,6-beta-D-glucosamine 1,4'-bisphosphate. ATP + Lipid A disaccharide <=> ADP + 2,3,2'3'-Tetrakis(3-hydroxytetradecanoyl)-D-glucosaminyl-1,6-beta-D-glucosamine 1,4'-bisphosphate (R04657, EC 2.7.1.130). Catalysed by tetraacyldisaccharide 4'-kinase: lpxK (SPO3445).
7. 2,3,2'3'-Tetrakis(3-hydroxytetradecanoyl)-D-glucosaminyl-1,6-beta-D-glucosamine 1,4'-bisphosphate => 3-Deoxy-D-manno-octulosonyl-lipid IV(A). 2,3,2'3'-Tetrakis(3-hydroxytetradecanoyl)-D-glucosaminyl-1,6-beta-D-glucosamine 1,4'-bisphosphate + CMP-3-deoxy-D-manno-octulosonate <=> 3-Deoxy-D-manno-octulosonyl-lipid IV(A) + CMP (R04658, EC 2.4.99.12). Catalysed by 3-deoxy-D-manno-octulosonic-acid transferase: kdtA (SPO2800), SPO3444.
8. 3-Deoxy-D-manno-octulosonyl-lipid IV(A) => KDO2-lipid IVA. 3-Deoxy-D-manno-octulosonyl-lipid IV(A) + CMP-3-deoxy-D-manno-octulosonate <=> KDO2-lipid IVA + CMP (R05074, EC 2.4.99.13). Catalysed by 3-deoxy-D-manno-octulosonic-acid transferase: kdtA, SPO3444.
9. KDO2-lipid IVA => Lauroyl-KDO2-lipid IV(A). Dodecanoyl-[acyl-carrier protein] + KDO2-lipid IVA <=> Lauroyl-KDO2-lipid IV(A) + Acyl-carrier protein (R05146, EC 2.3.1.241). Catalysed by Kdo2-lipid IVA lauroyltransferase/acyltransferase: SPO1058, SPO2310.
10. Lauroyl-KDO2-lipid IV(A) => KDO2-lipid A. Reaction R05075. No gene is listed for this step.

Further reactions:
Lipid IVB => Deacyl-lipid IVB. Lipid IVB + H2O <=> Deacyl-lipid IVB + (R)-3-Hydroxymyristic acid (R12198, EC 3.1.1.-). Catalysed by lipid A 3-O-deacylase: SPO0816.
2,3,2'3'-Tetrakis(3-hydroxytetradecanoyl)-D-glucosaminyl-1,6-beta-D-glucosamine 1,4'-bisphosphate => Deacyl-lipid IVA. 2,3,2'3'-Tetrakis(3-hydroxytetradecanoyl)-D-glucosaminyl-1,6-beta-D-glucosamine 1,4'-bisphosphate + H2O <=> Deacyl-lipid IVA + (R)-3-Hydroxymyristic acid (R12199, EC 3.1.1.-). Catalysed by lipid A 3-O-deacylase: SPO0816.
Octadecanoyl-[acyl-carrier protein] + H. pylori KDO2-lipid IVA <=> Stearoyl-KDO2-lipid IVA + Acyl-carrier protein (R12193, EC 2.3.1.-). Catalysed by Kdo2-lipid IVA lauroyltransferase/acyltransferase: SPO1058, SPO2310.
3-Deoxy-D-manno-octulosonyl-lipid IV(A) + CMP-3-deoxy-D-manno-octulosonate <=> Di[3-deoxy-D-manno-octulosonyl]-lipid IV(A) + CMP (R06285, EC 2.4.99.13). Catalysed by 3-deoxy-D-manno-octulosonic-acid transferase: kdtA, SPO3444.

Compounds on the reference map, across all species:
UDP-N-acetyl-alpha-D-glucosamine; D-Ribulose 5-phosphate; Acyl-carrier protein; D-Arabinose 5-phosphate; 3-Deoxy-D-manno-octulosonate; Octadecanoyl-[acyl-carrier protein]; CMP-3-deoxy-D-manno-octulosonate; 3-Deoxy-D-manno-octulosonate 8-phosphate; UDP-2,3-bis(3-hydroxytetradecanoyl)glucosamine; UDP-3-O-(3-hydroxytetradecanoyl)-N-acetylglucosamine; Lipid X; 2,3,2'3'-Tetrakis(3-hydroxytetradecanoyl)-D-glucosaminyl-1,6-beta-D-glucosamine 1,4'-bisphosphate; Lipid A disaccharide; Dodecanoyl-[acyl-carrier protein]; Sedoheptulose 7-phosphate; Tetradecanoyl-[acp]; UDP-3-O-(3-hydroxytetradecanoyl)-D-glucosamine; 3-Deoxy-D-manno-octulosonyl-lipid IV(A); KDO2-lipid IVA; KDO2-lipid A; Lauroyl-KDO2-lipid IV(A); ADP-D-glycero-beta-D-manno-heptose; ADP-L-glycero-beta-D-manno-heptose; D-glycero-beta-D-manno-Heptose 7-phosphate; D-glycero-beta-D-manno-Heptose 1-phosphate; D-glycero-beta-D-manno-Heptose 1,7-bisphosphate; 4-O-Phospho-alpha-Kdo-(2->6)-lipid IVA; D-glycero-alpha-D-manno-Heptose 7-phosphate; D-glycero-alpha-D-manno-Heptose 1,7-bisphosphate; D-glycero-alpha-D-manno-Heptose 1-phosphate; GDP-D-glycero-alpha-D-manno-heptose; Lipid IIA; alpha-Kdo-(2->4)-alpha-Kdo-(2->6)-[4-P-L-Ara4N]-lipid A; (9Z)-Hexadec-9-enoyl-KDO2-lipid IV(A); KDO2-lipid A 1-diphosphate; PEtN-KDO2-lipid A; KDO2-lipid A 1-(2-aminoethyl diphosphate); KDO2-lipid A 1,4'-bis(2-aminoethyl diphosphate); Lipid IVB; Deacyl-lipid IVB; Deacyl-lipid IVA; H. pylori KDO2-lipid A; Palmitoleoyl-myristoyl-KDO2-lipid A; 3'-O-Deacylated KDO2-lipid A; C16-KDO2-lipid A; 1-Dephospho-KDO2-lipid A; 1-PEtN-KDO2-lipid A; 1-PEtN-KDO-lipid A; 4'-Dephosphorylated 1-PEtN-KDO-lipid A; H. pylori KDO-lipid A; Stearoyl-KDO2-lipid IVA; Lipid IIB; (S)-2-Hydroxymyristate-modified lipid A; H. pylori KDO2-lipid IVA

Related pathways:
Pentose phosphate pathway; Amino sugar and nucleotide sugar metabolism
